Organism: Photorhabdus cinerea. Proteins placed by automatic annotation (unreviewed entries).

Sub-pathway: IMP from hypoxanthine
Step 1 of 1: hypoxanthine phosphoribosyltransferase (EC 2.4.2.8). Genes: C5469_19490 (A0A7X5QGZ7)
  IMP + diphosphate = hypoxanthine + 5-phospho-alpha-D-ribose 1-diphosphate [RHEA:17973]
  GMP + diphosphate = guanine + 5-phospho-alpha-D-ribose 1-diphosphate [RHEA:25424]

Sub-pathway: IMP from inosine
Step 1 of 1: inosine kinase (EC 2.7.1.73). Genes: gsk (C5469_10575, A0A7X5TI51)
  inosine + ATP = IMP + ADP + H(+) [RHEA:21140]
  guanosine + ATP = GMP + ADP + H(+) [RHEA:27710]

Pathway: IMP biosynthesis via salvage pathway (purine metabolism) in Photorhabdus cinerea.
